Pseudomonas fulva NY14323
=========================

Carbohydrate-active enzymes of this genome, by CAZy family (locus or protein name [GenBank protein]).
Taxonomy ID: 47880
Lineage: cellular organisms; Bacteria; Pseudomonadati; Pseudomonadota; Gammaproteobacteria; Pseudomonadales; Pseudomonadaceae; Pseudomonas; Pseudomonas putida group
Glycoside Hydrolases (GH) in 31 proteins; GlycosylTransferases (GT) in 42 proteins; Carbohydrate Esterases (CE) in 2 proteins; Auxiliary Activitys (AA) in 1 proteins; Carbohydrate-Binding Modules (CBM) in 7 proteins

GH3
  AB1N15_07950 (NagZ) [XDA61130.1]
  AB1N15_16365 (BglX) [XDA57812.1]
  AB1N15_04965 (BglX) [XDA59925.1]
GH13
  AB1N15_09145 (TreS) [XDA60691.1]
  AB1N15_09140 [XDA60690.1]
  AB1N15_09165 [XDA60695.1]
  AB1N15_12300 (TreS) [XDA57055.1]
GH15
  AB1N15_09195 [XDA60701.1]
  AB1N15_12940 [XDA61163.1]
GH17
  AB1N15_16195 [XDA61182.1]
GH19
  AB1N15_08365 [XDA60545.1]
  AB1N15_16695 [XDA57875.1]
GH23
  AB1N15_13815 [XDA57340.1]
  AB1N15_07885 [XDA60455.1]
  AB1N15_17495 (MltF) [XDA58027.1]
GH23+CBM50+CBM50
  AB1N15_08670 [XDA60604.1]
GH50
  AB1N15_05470 [XDA60025.1]
GH73
  AB1N15_15270 (FlgJ) [XDA57610.1]
GH77
  AB1N15_09170 (MalQ) [XDA60696.1]
GH102
  AB1N15_01885 [XDA59354.1]
GH103
  AB1N15_02695 (MltB) [XDA59509.1]
  AB1N15_02730 [XDA59516.1]
GH148
  AB1N15_11930 [XDA56986.1]
GH186
  AB1N15_01595 [XDA59299.1]
GHnc
  AB1N15_00335 [XDA59067.1]
  AB1N15_06835 (MltG) [XDA60269.1]
  AB1N15_02700 [XDA59510.1]
GT1
  AB1N15_10355 [XDA60918.1]
GT2
  AB1N15_15165 [XDA57589.1]
  AB1N15_02050 [XDA59385.1]
  AB1N15_09025 [XDA60669.1]
  AB1N15_06200 [XDA60157.1]
  AB1N15_11900 [XDA56980.1]
  AB1N15_06195 [XDA60156.1]
  AB1N15_11620 [XDA56929.1]
  AB1N15_11890 [XDA56978.1]
  AB1N15_01600 (MdoH) [XDA59300.1]
  AB1N15_21085 [XDA58697.1]
  AB1N15_06110 [XDA60139.1]
  AB1N15_11875 [XDA56975.1]
GT2+GH17
  AB1N15_17135 [XDA57957.1]
GT2+GT2+GT2
  AB1N15_15160 [XDA57588.1]
GT4
  AB1N15_02030 [XDA59382.1]
  AB1N15_06180 [XDA60153.1]
  AB1N15_06245 [XDA60165.1]
  AB1N15_20775 [XDA58638.1]
  AB1N15_04840 [XDA61111.1]
  AB1N15_18545 [XDA58226.1]
  AB1N15_11880 [XDA56976.1]
  AB1N15_02045 [XDA59384.1]
  AB1N15_06240 [XDA60164.1]
GT4+GT4
  AB1N15_06100 [XDA60138.1]
GT5
  AB1N15_09180 (GlgA) [XDA60698.1]
GT9
  AB1N15_20785 (WaaF) [XDA58640.1]
  AB1N15_20780 (WaaC) [XDA58639.1]
GT19
  AB1N15_17020 (LpxB) [XDA57935.1]
GT26
  AB1N15_11870 [XDA56974.1]
GT28
  AB1N15_04530 (MurG) [XDA59845.1]
GT30
  AB1N15_02105 (WaaA) [XDA59396.1]
GT35
  AB1N15_01515 [XDA59285.1]
GT51
  AB1N15_21345 (MtgA) [XDA58746.1]
  AB1N15_21230 [XDA58723.1]
  AB1N15_03535 (MrcB) [XDA59669.1]
  AB1N15_19585 (PbpC) [XDA58414.1]
GT104
  AB1N15_06455 (EarP) [XDA60205.1]
GT119
  AB1N15_02690 (RodA) [XDA61094.1]
  AB1N15_04525 (FtsW) [XDA61107.1]
GT121
  AB1N15_02065 [XDA59388.1]
GTnc
  AB1N15_14985 [XDA57554.1]
CE4
  AB1N15_14785 (PuuE) [XDA57516.1]
CE11
  AB1N15_04560 (LpxC) [XDA59850.1]
AA10
  AB1N15_04015 [XDA59753.1]
CBM48+GH13
  AB1N15_09155 (GlgX) [XDA60693.1]
  AB1N15_09150 (GlgB) [XDA60692.1]
  AB1N15_09175 (TreZ) [XDA60697.1]
CBM50
  AB1N15_02240 [XDA59423.1]
  AB1N15_01155 (LysM) [XDA59217.1]
  AB1N15_16935 [XDA57919.1]